Organism: Nocardioides psychrotolerans. Proteins placed by automatic annotation (unreviewed entries).

Sub-pathway: L-homocysteine from S-adenosyl-L-homocysteine
Step 1 of 1: adenosylhomocysteinase (EC 3.13.2.1). Genes: ahcY (SAMN05216561_113111, A0A1I3LD50)
  S-adenosyl-L-homocysteine + H2O = L-homocysteine + adenosine [RHEA:21708]

Pathway: L-homocysteine biosynthesis (amino-acid biosynthesis) in Nocardioides psychrotolerans.
